L-arginine biosynthesis in Maribacter algarum (ex Zhang et al. 2020)

Class: Amino-acid biosynthesis. Proteins placed by automatic annotation (unreviewed entries).

Sub-pathway: N(2)-acetyl-L-ornithine from L-glutamate
Step 2 of 4: acetylglutamate kinase (EC 2.7.2.8). Genes: argB (FEE95_08450, A0A5S3PWX5)
  N-acetyl-L-glutamate + ATP = N-acetyl-L-glutamyl 5-phosphate + ADP [RHEA:14629]
Step 3 of 4: N-acetyl-gamma-glutamyl-phosphate reductase (EC 1.2.1.38). Genes: argC (FEE95_08470, A0A5S3PWR8)
  N-acetyl-L-glutamate 5-semialdehyde + phosphate + NADP(+) = N-acetyl-L-glutamyl 5-phosphate + NADPH + H(+) [RHEA:21588]

Sub-pathway: carbamoyl phosphate from bicarbonate
Step 1 of 1: carbamoyl-phosphate synthase (glutamine-hydrolyzing) (EC 6.3.5.5). Genes: carA (FEE95_01330, A0A5S3PXU1)
  hydrogencarbonate + L-glutamine + 2 ATP + H2O = carbamoyl phosphate + L-glutamate + 2 ADP + phosphate + 2 H(+) [RHEA:18633]
  L-glutamine + H2O = L-glutamate + NH4(+) [RHEA:15889]

Sub-pathway: L-arginine from L-ornithine and carbamoyl phosphate
Step 3 of 3: argininosuccinate lyase (EC 4.3.2.1). Genes: argH (FEE95_08440, A0A5S3PX51)
  2-(N(omega)-L-arginino)succinate = fumarate + L-arginine [RHEA:24020]

Not placed at a step:
Member: N-succinylornithine carbamoyltransferase (EC 2.1.3.11). Genes: argF' (FEE95_08455, A0A5S3PYS6)
  N(2)-succinyl-L-ornithine + carbamoyl phosphate = N(2)-succinyl-L-citrulline + phosphate + H(+) [RHEA:25884]
Other members. Genes: argG (FEE95_08475, A0A5S3PWP0)
